Nutrient uptake > transition metal homeostasis > uptake systems > reduction-based strategy > metal ion-chelate reductase (FRO)
Lotus japonicus, MapMan bin assignment (MapMan store resource 543)

Identifier: 25.4.1.1.1
Parent bin: Nutrient uptake > transition metal homeostasis > uptake systems > reduction-based strategy

Genes assigned to this bin (6):
- lotjagi4g1v0229200
- lotjagi3g1v0385900
- lotjagi1g1v0479600
- lotjagi6g1v0277600
- lotjagi3g1v0385800
- lotjagi5g1v0297000
